Organism: Candidatus Methanomassiliicoccus intestinalis Issoire-Mx1. Proteins placed by automatic annotation (unreviewed entries).

Sub-pathway: L-isoleucine from 2-oxobutanoate
Step 1 of 4: acetolactate synthase (EC 2.2.1.6). Genes: MMINT_12090 (R9T7B3), MMINT_12080 (R9TAV0)
  2 pyruvate + H(+) = (2S)-2-acetolactate + CO2 [RHEA:25249]
Step 2 of 4: ketol-acid reductoisomerase (NADP(+)) (EC 1.1.1.86); ketol-acid reductoisomerase [NAD(P)(+)] (EC 1.1.1.383); ketol-acid reductoisomerase (NAD(+)) (EC 1.1.1.382). Genes: ilvC (MMINT_02280, R9T4F9)
  (2R)-2,3-dihydroxy-3-methylbutanoate + NADP(+) = (2S)-2-acetolactate + NADPH + H(+) [RHEA:22068]
  (2R,3R)-2,3-dihydroxy-3-methylpentanoate + NADP(+) = (S)-2-ethyl-2-hydroxy-3-oxobutanoate + NADPH + H(+) [RHEA:13493]
  (2R)-2,3-dihydroxy-3-methylbutanoate + NAD(+) = (2S)-2-acetolactate + NADH + H(+) [RHEA:30627]
Step 3 of 4: dihydroxy-acid dehydratase (EC 4.2.1.9). Genes: ilvD (MMINT_14670, R9T808)
  (2R)-2,3-dihydroxy-3-methylbutanoate = 3-methyl-2-oxobutanoate + H2O [RHEA:24809]
  (2R,3R)-2,3-dihydroxy-3-methylpentanoate = (S)-3-methyl-2-oxopentanoate + H2O [RHEA:27694]
Step 4 of 4: branched-chain-amino-acid transaminase (EC 2.6.1.42). Genes: ilvE (MMINT_00560, R9T725)
  L-isoleucine + 2-oxoglutarate = (S)-3-methyl-2-oxopentanoate + L-glutamate [RHEA:24801]
  L-valine + 2-oxoglutarate = 3-methyl-2-oxobutanoate + L-glutamate [RHEA:24813]
  L-leucine + 2-oxoglutarate = 4-methyl-2-oxopentanoate + L-glutamate [RHEA:18321]

Not placed at a step:
Other members. Genes: MMINT_05020 (R9T932)

Pathway: L-isoleucine biosynthesis (amino-acid biosynthesis) in Candidatus Methanomassiliicoccus intestinalis Issoire-Mx1.
